Organism: Homo sapiens
Evidence: text mining, prediction, high-throughput screens or automatic expansion of pathway diagrams; not curated as such by hand

Text-mined or predicted regulation:
MITF (Microphthalmia-associated transcription factor) induces transcription of [this gene product] [ExTRI; PMID 20058232]

Target: GAGE7
Identifier: O76087
Protein name: G antigen 7